Organism: Bacillus subtilis 168
Source: BsubCyc 2.6
This pathway was predicted computationally in this organism.

Steps:
1. ADP + a reduced thioredoxin <=> dADP + an oxidized thioredoxin + H2O (EC 1.17.4.1)
   no enzyme is linked to this step in the database
2. ADP + a reduced NrdH glutaredoxin-like protein => dADP + an oxidized NrdH glutaredoxin-like protein + H2O (EC 1.17.4.1)
   no enzyme is linked to this step in the database
3. dADP + ATP => dATP + ADP (EC 2.7.4.6)
   enzyme: nucleoside diphosphate kinase, encoded by ndk (BSU22730)
   follows step 1
4. ATP + a reduced flavodoxin => dATP + an oxidized flavodoxin + H2O (EC 1.17.4.2)
   no enzyme is linked to this step in the database

Genes (1): ndk

This is the pathway adenosine deoxyribonucleotides de novo biosynthesis II

Identifier: PWY-7220
Pathway class: Adenosine Deoxyribonucleotide De Novo Biosynthesis
Part of: superpathway of adenosine nucleotides de novo biosynthesis II
Linked pathways: ATP -> adenosine ribonucleotides de novo biosynthesis; ADP -> adenosine ribonucleotides de novo biosynthesis
Evidence: computational
